Pathway: Lysine biosynthesis - Allochromatium tepidum
KEGG pathway atep00300
Organism: Allochromatium tepidum (Prokaryotes > Bacteria > other Gammaproteobacteria > Allochromatium)
Genes are placed on KEGG's reference pathway by orthology. The organism may not use every step.
Class: Metabolism > Amino acid metabolism

Lysine biosynthesis, succinyl-DAP pathway, aspartate => lysine (module M00016, complete in this genome)
1) L-Aspartate => 4-Phospho-L-aspartate. ATP + L-Aspartate <=> ADP + 4-Phospho-L-aspartate (R00480, EC 2.7.2.4). Catalysed by aspartate kinase: lysC (Atep_17880).
2) 4-Phospho-L-aspartate => L-Aspartate 4-semialdehyde. L-Aspartate 4-semialdehyde + Orthophosphate + NADP+ <=> 4-Phospho-L-aspartate + NADPH + H+ (R02291, EC 1.2.1.11). Catalysed by aspartate-semialdehyde dehydrogenase: asd (Atep_19630).
3) L-Aspartate 4-semialdehyde => (2S,4S)-4-Hydroxy-2,3,4,5-tetrahydrodipicolinate. L-Aspartate 4-semialdehyde + Pyruvate <=> (2S,4S)-4-Hydroxy-2,3,4,5-tetrahydrodipicolinate + H2O (R10147, EC 4.3.3.7). Catalysed by 4-hydroxy-tetrahydrodipicolinate synthase: dapA (Atep_09400).
4) (2S,4S)-4-Hydroxy-2,3,4,5-tetrahydrodipicolinate => 2,3,4,5-Tetrahydrodipicolinate. 2,3,4,5-Tetrahydrodipicolinate + NAD+ + H2O <=> (2S,4S)-4-Hydroxy-2,3,4,5-tetrahydrodipicolinate + NADH + H+ (R04198, EC 1.17.1.8). Catalysed by 4-hydroxy-tetrahydrodipicolinate reductase: dapB (Atep_19330). Alternatively: 2,3,4,5-Tetrahydrodipicolinate + NADP+ + H2O <=> (2S,4S)-4-Hydroxy-2,3,4,5-tetrahydrodipicolinate + NADPH + H+ (R04199, EC 1.17.1.8). Catalysed by 4-hydroxy-tetrahydrodipicolinate reductase: dapB.
5) 2,3,4,5-Tetrahydrodipicolinate => N-Succinyl-2-L-amino-6-oxoheptanedioate. Succinyl-CoA + 2,3,4,5-Tetrahydrodipicolinate + H2O <=> CoA + N-Succinyl-2-L-amino-6-oxoheptanedioate (R04365, EC 2.3.1.117). Catalysed by 2,3,4,5-tetrahydropyridine-2,6-dicarboxylate N-succinyltransferase: dapD (Atep_00340).
6) N-Succinyl-2-L-amino-6-oxoheptanedioate <=> N-Succinyl-LL-2,6-diaminoheptanedioate. N-Succinyl-LL-2,6-diaminoheptanedioate + 2-Oxoglutarate <=> N-Succinyl-2-L-amino-6-oxoheptanedioate + L-Glutamate (R04475, EC 2.6.1.17). Catalysed by acetylornithine/N-succinyldiaminopimelate aminotransferase: argD (Atep_09040); N-succinyldiaminopimelate aminotransferase: Atep_00330.
7) N-Succinyl-LL-2,6-diaminoheptanedioate => LL-2,6-Diaminoheptanedioate. N-Succinyl-LL-2,6-diaminoheptanedioate + H2O <=> Succinate + LL-2,6-Diaminoheptanedioate (R02734, EC 3.5.1.18). Catalysed by succinyl-diaminopimelate desuccinylase: dapE (Atep_00350).
8) LL-2,6-Diaminoheptanedioate <=> meso-2,6-Diaminoheptanedioate (R02735, EC 5.1.1.7). Catalysed by diaminopimelate epimerase: dapF (Atep_20260).
9) meso-2,6-Diaminoheptanedioate => L-Lysine. meso-2,6-Diaminoheptanedioate <=> L-Lysine + CO2 (R00451, EC 4.1.1.20). Catalysed by diaminopimelate decarboxylase: lysA (Atep_20240).

Further reactions
* meso-2,6-Diaminoheptanedioate => UDP-N-acetylmuramoyl-L-alanyl-gamma-D-glutamyl-meso-2,6-diaminopimelate. ATP + UDP-N-acetylmuramoyl-L-alanyl-D-glutamate + meso-2,6-Diaminoheptanedioate <=> ADP + Orthophosphate + UDP-N-acetylmuramoyl-L-alanyl-gamma-D-glutamyl-meso-2,6-diaminopimelate (R02788, EC 6.3.2.13). Catalysed by UDP-N-acetylmuramoyl-L-alanyl-D-glutamate--2,6-diaminopimelate ligase: Atep_03700.
* UDP-N-acetylmuramoyl-L-alanyl-gamma-D-glutamyl-meso-2,6-diaminopimelate => UDP-N-acetylmuramoyl-L-alanyl-D-glutamyl-6-carboxy-L-lysyl-D-alanyl-D-alanine. ATP + UDP-N-acetylmuramoyl-L-alanyl-gamma-D-glutamyl-meso-2,6-diaminopimelate + D-Alanyl-D-alanine <=> ADP + Orthophosphate + UDP-N-acetylmuramoyl-L-alanyl-D-glutamyl-6-carboxy-L-lysyl-D-alanyl-D-alanine (R04617, EC 6.3.2.10). Catalysed by UDP-N-acetylmuramoyl-tripeptide--D-alanyl-D-alanine ligase: murF (Atep_02990).
* L-Homoserine <=> L-Aspartate 4-semialdehyde. L-Homoserine + NAD+ <=> L-Aspartate 4-semialdehyde + NADH + H+ (R01773, EC 1.1.1.3). Catalysed by homoserine dehydrogenase: hom (Atep_17780).
* L-Homoserine <=> L-Aspartate 4-semialdehyde. L-Homoserine + NADP+ <=> L-Aspartate 4-semialdehyde + NADPH + H+ (R01775, EC 1.1.1.3). Catalysed by homoserine dehydrogenase: hom.

Modules complete in this genome
* Lysine biosynthesis, succinyl-DAP pathway, aspartate => lysine (M00016)
